Photosynthesis > photophosphorylation > photosystem II > photosynthetic acclimation > regulatory phosphorylation > protein kinase (STN8)
Ananas comosus, MapMan bin assignment (PLAZA 5.0)

Identifier: 1.1.1.5.1.2
Parent bin: Photosynthesis > photophosphorylation > photosystem II > photosynthetic acclimation > regulatory phosphorylation

Genes assigned to this bin (1):
- LOC109728276 (serine/threonine-protein kinase STN8, chloroplastic)
